Trehalose biosynthesis in Candidatus Accumulibacter aalborgensis

Class: Glycan biosynthesis. Proteins placed by automatic annotation (unreviewed entries).

Other members. Genes: treZ (ACCAA_430038, A0A1A8XU36)
